Pyridoxal 5'-phosphate salvage in Niastella populi

Class: Cofactor metabolism. Proteins placed by automatic annotation (unreviewed entries).

Sub-pathway: pyridoxal 5'-phosphate from pyridoxine 5'-phosphate
Step 1 of 1: pyridoxal 5'-phosphate synthase (EC 1.4.3.5). Genes: pdxH (A4R26_09990, A0A1V9EI43)
  pyridoxine 5'-phosphate + O2 = pyridoxal 5'-phosphate + H2O2 [RHEA:15149]
  pyridoxamine 5'-phosphate + O2 + H2O = pyridoxal 5'-phosphate + H2O2 + NH4(+) [RHEA:15817]
